L-serine biosynthesis in Aurantiacibacter rhizosphaerae

Class: Amino-acid biosynthesis. Proteins placed by automatic annotation (unreviewed entries).

Sub-pathway: L-serine from 3-phospho-D-glycerate
Step 1 of 3: phosphoglycerate dehydrogenase (EC 1.1.1.95); 2-oxoglutarate reductase (EC 1.1.1.399). Genes: GRF63_11660 (A0A844XFF0)
  (2R)-3-phosphoglycerate + NAD(+) = 3-phosphooxypyruvate + NADH + H(+) [RHEA:12641]
  (R)-2-hydroxyglutarate + NAD(+) = 2-oxoglutarate + NADH + H(+) [RHEA:49612]
Step 2 of 3: phosphoserine transaminase (EC 2.6.1.52). Genes: GRF63_11665 (A0A844XDD2)
  O-phospho-L-serine + 2-oxoglutarate = 3-phosphooxypyruvate + L-glutamate [RHEA:14329]
Step 3 of 3: phosphoserine phosphatase (EC 3.1.3.3). Genes: serB (GRF63_09375, A0A844XEW3)
  O-phospho-D-serine + H2O = D-serine + phosphate [RHEA:24873]
  O-phospho-L-serine + H2O = L-serine + phosphate [RHEA:21208]
